Organism: Brassica oleracea
Source: MapMan bin assignment (PLAZA 5.0)

Genes assigned to this bin (9):
BolC3t17597H, BolC8t47639H, BolC2t11832H, BolC9t53473H, BolC1t01054H, BolC9t54433H, BolC5t34934H, BolC1t03907H, BolC7t46114H

MapMan bin: Nutrient uptake > phosphorus assimilation > phosphate signalling > transcription factor (PHR1)
Identifier: 25.3.1.1
Parent bin: Nutrient uptake > phosphorus assimilation > phosphate signalling
